L-histidine biosynthesis in Lentzea guizhouensis

Class: Amino-acid biosynthesis. Proteins placed by automatic annotation (unreviewed entries).

Sub-pathway: L-histidine from 5-phospho-alpha-D-ribose 1-diphosphate
Step 1 of 9: ATP phosphoribosyltransferase (EC 2.4.2.17). Genes: hisG (BBK82_45360, A0A1B2HWN4)
  1-(5-phospho-beta-D-ribosyl)-ATP + diphosphate = 5-phospho-alpha-D-ribose 1-diphosphate + ATP [RHEA:18473]
Step 2 of 9: phosphoribosyl-ATP diphosphatase (EC 3.6.1.31). Genes: hisE (BBK82_45365, A0A1B2HWI0)
  1-(5-phospho-beta-D-ribosyl)-ATP + H2O = 1-(5-phospho-beta-D-ribosyl)-5'-AMP + diphosphate + H(+) [RHEA:22828]
Step 3 of 9: phosphoribosyl-AMP cyclohydrolase (EC 3.5.4.19); phosphoribosyl-ATP diphosphatase (EC 3.6.1.31). Genes: hisI (BBK82_23320, A0A1B2HLF1)
  1-(5-phospho-beta-D-ribosyl)-5'-AMP + H2O = 1-(5-phospho-beta-D-ribosyl)-5-[(5-phospho-beta-D-ribosylamino)methylideneamino]imidazole-4-carboxamide [RHEA:20049]
  1-(5-phospho-beta-D-ribosyl)-ATP + H2O = 1-(5-phospho-beta-D-ribosyl)-5'-AMP + diphosphate + H(+) [RHEA:22828]
Step 4 of 9: 1-(5-phosphoribosyl)-5-[(5-phosphoribosylamino)methylideneamino]imidazole-4-carboxamide isomerase (EC 5.3.1.16). Genes: hisA (BBK82_23295, A0A1B2HLG5)
  1-(5-phospho-beta-D-ribosyl)-5-[(5-phospho-beta-D-ribosylamino)methylideneamino]imidazole-4-carboxamide = 5-[(5-phospho-1-deoxy-D-ribulos-1-ylimino)methylamino]-1-(5-phospho-beta-D-ribosyl)imidazole-4-carboxamide [RHEA:15469]
Step 5 of 9: imidazole glycerol-phosphate synthase (EC 4.3.2.10); glutaminase (EC 3.5.1.2). Genes: hisH (BBK82_23285, A0A1B2HLE8)
  5-[(5-phospho-1-deoxy-D-ribulos-1-ylimino)methylamino]-1-(5-phospho-beta-D-ribosyl)imidazole-4-carboxamide + L-glutamine = D-erythro-1-(imidazol-4-yl)glycerol 3-phosphate + 5-amino-1-(5-phospho-beta-D-ribosyl)imidazole-4-carboxamide + L-glutamate + H(+) [RHEA:24793]
  L-glutamine + H2O = L-glutamate + NH4(+) [RHEA:15889]
Step 6 of 9: imidazoleglycerol-phosphate dehydratase (EC 4.2.1.19). Genes: hisB (BBK82_23240, A0A1B2HLF5)
  D-erythro-1-(imidazol-4-yl)glycerol 3-phosphate = 3-(imidazol-4-yl)-2-oxopropyl phosphate + H2O [RHEA:11040]
Step 7 of 9: histidinol-phosphate transaminase (EC 2.6.1.9). Genes: hisC (BBK82_23235, A0A1B2HLE6)
  L-histidinol phosphate + 2-oxoglutarate = 3-(imidazol-4-yl)-2-oxopropyl phosphate + L-glutamate [RHEA:23744]
Step 8 of 9: histidinol-phosphatase (EC 3.1.3.15). Genes: BBK82_18980 (A0A1B2HJE9)
  L-histidinol phosphate + H2O = L-histidinol + phosphate [RHEA:14465]
Step 9 of 9: histidinol dehydrogenase (EC 1.1.1.23). Genes: hisD (BBK82_23230, A0A1B2HLE2)
  L-histidinol + 2 NAD(+) + H2O = L-histidine + 2 NADH + 3 H(+) [RHEA:20641]
